Organism: Labrenzia CP4, genome GCF_001579905.1 (Alphaproteobacteria); 22 of 26 orthologous groups of one pathway present.

- AlaS, Alanyl-tRNA synthetase (COG0013; EC 6.1.1.7): ACP90_RS10825 (WP_062488334.1, 885 aa)
  tRNA(Ala) + L-alanine + ATP = L-alanyl-tRNA(Ala) + AMP + diphosphate
- ArgS, Arginyl-tRNA synthetase (COG0018; EC 6.1.1.19): ACP90_RS15175 (WP_062488812.1, 589 aa)
  tRNA(Arg) + L-arginine + ATP = L-arginyl-tRNA(Arg) + AMP + diphosphate
- AspS, Aspartyl-tRNA synthetase (COG0173; EC 6.1.1.12): ACP90_RS16935 (WP_023004026.1, 593 aa)
  tRNA(Asp) + L-aspartate + ATP = L-aspartyl-tRNA(Asp) + AMP + diphosphate
- CysS, Cysteinyl-tRNA synthetase (COG0215; EC 6.1.1.16): ACP90_RS17465 (WP_062489079.1, 471 aa)
  tRNA(Cys) + L-cysteine + ATP = L-cysteinyl-tRNA(Cys) + AMP + diphosphate
- GatA, Asp-tRNAAsn/Glu-tRNAGln amidotransferase A subunit or related amidase (COG0154; EC 6.3.5.7): ACP90_RS02605 (WP_062486609.1, 493 aa), ACP90_RS09650 (WP_062488190.1, 494 aa), ACP90_RS12365 (WP_062488512.1, 470 aa), ACP90_RS13795 (WP_062488664.1, 612 aa), ACP90_RS25875 (WP_158514217.1, 450 aa)
  L-glutamyl-tRNA(Gln) + L-glutamine + ATP + H2O = L-glutaminyl-tRNA(Gln) + L-glutamate + ADP + phosphate + H(+)
- GatB, Asp-tRNAAsn/Glu-tRNAGln amidotransferase B subunit (COG0064): ACP90_RS19095 (WP_062489381.1, 493 aa)
- GatC, Asp-tRNAAsn/Glu-tRNAGln amidotransferase C subunit (COG0721): ACP90_RS09660 (WP_023000570.1, 95 aa)
- GlyS, Glycyl-tRNA synthetase beta subunit (COG0751; EC 6.1.1.14): ACP90_RS22555 (WP_062490193.1, 695 aa)
  tRNA(Gly) + glycine + ATP = glycyl-tRNA(Gly) + AMP + diphosphate
- GlyQ, Glycyl-tRNA synthetase alpha subunit (COG0752; EC 6.1.1.14): ACP90_RS22585 (WP_055657898.1, 322 aa)
  tRNA(Gly) + glycine + ATP = glycyl-tRNA(Gly) + AMP + diphosphate
- HisS, Histidyl-tRNA synthetase (COG0124; EC 6.1.1.21): ACP90_RS23300 (WP_062490324.1, 488 aa)
  tRNA(His) + L-histidine + ATP = L-histidyl-tRNA(His) + AMP + diphosphate + H(+)
- IleS, Isoleucyl-tRNA synthetase (COG0060; EC 6.1.1.5): ACP90_RS23155 (WP_062491912.1, 986 aa)
  tRNA(Ile) + L-isoleucine + ATP = L-isoleucyl-tRNA(Ile) + AMP + diphosphate
- LeuS, Leucyl-tRNA synthetase (COG0495; EC 6.1.1.4): ACP90_RS00875 (WP_062491227.1, 873 aa)
  tRNA(Leu) + L-leucine + ATP = L-leucyl-tRNA(Leu) + AMP + diphosphate
- LysS, Lysyl-tRNA synthetase (class I) (COG1384; EC 6.1.1.6): ACP90_RS21705 (WP_062489994.1, 552 aa)
  tRNA(Lys) + L-lysine + ATP = L-lysyl-tRNA(Lys) + AMP + diphosphate
- MetG, Methionyl-tRNA synthetase (COG0143; EC 6.1.1.10): ACP90_RS18345 (WP_062489209.1, 506 aa)
  tRNA(Met) + L-methionine + ATP = L-methionyl-tRNA(Met) + AMP + diphosphate
- PheS, Phenylalanyl-tRNA synthetase alpha subunit (COG0016; EC 6.1.1.20): ACP90_RS24675 (WP_062490595.1, 360 aa)
  tRNA(Phe) + L-phenylalanine + ATP = L-phenylalanyl-tRNA(Phe) + AMP + diphosphate + H(+)
- PheT, Phenylalanyl-tRNA synthetase beta subunit (COG0072; EC 6.1.1.20): ACP90_RS24685 (WP_062490597.1, 805 aa)
  tRNA(Phe) + L-phenylalanine + ATP = L-phenylalanyl-tRNA(Phe) + AMP + diphosphate + H(+)
- ProS, Prolyl-tRNA synthetase (COG0442; EC 6.1.1.15): ACP90_RS13750 (WP_055656575.1, 442 aa)
  tRNA(Pro) + L-proline + ATP = L-prolyl-tRNA(Pro) + AMP + diphosphate
- SerS, Seryl-tRNA synthetase (COG0172; EC 6.1.1.11): ACP90_RS15115 (WP_062491665.1, 426 aa), ACP90_RS20905 (WP_062491841.1, 302 aa)
  (1) tRNA(Ser) + L-serine + ATP = L-seryl-tRNA(Ser) + AMP + diphosphate + H(+). (2) tRNA(Sec) + L-serine + ATP = L-seryl-tRNA(Sec) + AMP + diphosphate + H(+)
- TrpS, Tryptophanyl-tRNA synthetase (COG0180; EC 6.1.1.2): ACP90_RS00465 (WP_023002390.1, 359 aa)
  tRNA(Trp) + L-tryptophan + ATP = L-tryptophyl-tRNA(Trp) + AMP + diphosphate + H(+)
- TyrS, Tyrosyl-tRNA synthetase (COG0162; EC 6.1.1.1): ACP90_RS13540 (WP_062488647.1, 417 aa), ACP90_RS22820 (WP_023001993.1, 425 aa)
  tRNA(Tyr) + L-tyrosine + ATP = L-tyrosyl-tRNA(Tyr) + AMP + diphosphate + H(+)
- ThrS, Threonyl-tRNA synthetase (COG0441; EC 6.1.1.3): ACP90_RS12275 (WP_062488498.1, 656 aa)
  tRNA(Thr) + L-threonine + ATP = L-threonyl-tRNA(Thr) + AMP + diphosphate + H(+)
- ValS, Valyl-tRNA synthetase (COG0525; EC 6.1.1.9): ACP90_RS15280 (WP_062488821.1, 976 aa)
  tRNA(Val) + L-valine + ATP = L-valyl-tRNA(Val) + AMP + diphosphate
Not found in this genome: AsnS (COG0017), GRS1 (COG0423), LysU (COG1190), SepRS (COG2024)

Pathway or system: Aminoacyl-tRNA synthetases.
